Lysine degradation - Bombus huntii (Hunt bumble bee)
KEGG pathway bhun00310
Organism: Bombus huntii (Hunt bumble bee) (Eukaryotes > Animals > Insects > Hymenoptera)
Projected from a reference pathway through KEGG orthologs, so not all of it need apply to this organism.
Class: Metabolism > Amino acid metabolism

[Lysine degradation, lysine => saccharopine => acetoacetyl-CoA (module M00032, partly present)]
(1) L-Lysine => N6-(L-1,3-Dicarboxypropyl)-L-lysine. N6-(L-1,3-Dicarboxypropyl)-L-lysine + NADP+ + H2O <=> L-Lysine + 2-Oxoglutarate + NADPH + H+ (R00716, EC 1.5.1.8). Catalysed by alpha-aminoadipic semialdehyde synthase: LKRSDH (126866851).
(2) N6-(L-1,3-Dicarboxypropyl)-L-lysine <=> L-2-Aminoadipate 6-semialdehyde. N6-(L-1,3-Dicarboxypropyl)-L-lysine + NAD+ + H2O <=> L-Glutamate + L-2-Aminoadipate 6-semialdehyde + NADH + H+ (R02313, EC 1.5.1.9). Catalysed by alpha-aminoadipic semialdehyde synthase: LKRSDH.
(3) L-2-Aminoadipate 6-semialdehyde => L-2-Aminoadipate. L-2-Aminoadipate 6-semialdehyde + NAD+ + H2O <=> L-2-Aminoadipate + NADH + H+ (R03102, EC 1.2.1.31). Catalysed by aldehyde dehydrogenase family 7 member A1: Aldh7A1 (126865816). Alternatively: L-2-Aminoadipate 6-semialdehyde + NADP+ + H2O <=> L-2-Aminoadipate + NADPH + H+ (R03103, EC 1.2.1.31). Catalysed by aldehyde dehydrogenase family 7 member A1: Aldh7A1.
(4) L-2-Aminoadipate <=> 2-Oxoadipate. L-2-Aminoadipate + 2-Oxoglutarate <=> 2-Oxoadipate + L-Glutamate (R01939, EC 2.6.1.39). Catalysed by kynurenine/2-aminoadipate aminotransferase: 126869707, 126871858.
(5) 2-Oxoadipate + Enzyme N6-(lipoyl)lysine => [Dihydrolipoyllysine-residue succinyltransferase] S-glutaryldihydrolipoyllysine. 2-Oxoadipate + Enzyme N6-(lipoyl)lysine <=> [Dihydrolipoyllysine-residue succinyltransferase] S-glutaryldihydrolipoyllysine + CO2 (R01940, EC 1.2.4.-). Catalysed by 2-oxoadipate dehydrogenase E1 component: 126867031. Alternatively: 2-Oxoadipate + Thiamin diphosphate <=> 4-Carboxy-1-hydroxybutyryl-ThPP + CO2 (R13166, EC 1.2.4.-). Catalysed by 2-oxoadipate dehydrogenase E1 component: 126867031. Then: 4-Carboxy-1-hydroxybutyryl-ThPP + Enzyme N6-(lipoyl)lysine <=> [Dihydrolipoyllysine-residue succinyltransferase] S-glutaryldihydrolipoyllysine + Thiamin diphosphate (R13167, EC 1.2.4.-). Catalysed by 2-oxoadipate dehydrogenase E1 component: 126867031.
(6) [Dihydrolipoyllysine-residue succinyltransferase] S-glutaryldihydrolipoyllysine => Glutaryl-CoA. Glutaryl-CoA + Enzyme N6-(dihydrolipoyl)lysine <=> CoA + [Dihydrolipoyllysine-residue succinyltransferase] S-glutaryldihydrolipoyllysine (R02571, EC 2.3.1.61). Catalysed by 2-oxoglutarate dehydrogenase E2 component (dihydrolipoamide succinyltransferase): 126871934.
* Alternative to steps 5-6: 2-Oxoadipate => Glutaryl-CoA. 2-Oxoadipate + CoA + NAD+ <=> Glutaryl-CoA + CO2 + NADH + H+ (R01933, EC 1.2.1.-). Catalysed by dihydrolipoyl dehydrogenase: 126871134; 2-oxoglutarate dehydrogenase E2 component (dihydrolipoamide succinyltransferase): 126871934; 2-oxoadipate dehydrogenase E1 component: 126867031.
(7) New starting compound: Enzyme N6-(dihydrolipoyl)lysine => Enzyme N6-(lipoyl)lysine. Enzyme N6-(dihydrolipoyl)lysine + NAD+ <=> Enzyme N6-(lipoyl)lysine + NADH + H+ (R07618, EC 1.8.1.4). Catalysed by dihydrolipoyl dehydrogenase: 126871134.
(8) From the product of step 6: Glutaryl-CoA => Crotonoyl-CoA. Glutaryl-CoA + Electron-transferring flavoprotein <=> Crotonoyl-CoA + Reduced electron-transferring flavoprotein + CO2 (R02488, EC 1.3.8.6). Catalysed by glutaryl-CoA dehydrogenase: 126864192.
(9) Crotonoyl-CoA => (S)-3-Hydroxybutanoyl-CoA. (S)-3-Hydroxybutanoyl-CoA <=> Crotonoyl-CoA + H2O (R03026, EC 4.2.1.17). Catalysed by enoyl-CoA hydratase: Echs1 (126874722); enoyl-CoA hydratase / long-chain 3-hydroxyacyl-CoA dehydrogenase: Mtpalpha (126864222).
(10) (S)-3-Hydroxybutanoyl-CoA <=> Acetoacetyl-CoA. Reaction R01975. No gene is listed for this step.

[Further reactions]
* Acetoacetyl-CoA => Acetyl-CoA. 2 Acetyl-CoA <=> CoA + Acetoacetyl-CoA (R00238, EC 2.3.1.9). Catalysed by acetyl-CoA C-acetyltransferase: Acat2 (126868296), Acat1 (126869596).
* Protein lysine => Procollagen 5-hydroxy-L-lysine. Protein lysine + 2-Oxoglutarate + Oxygen <=> Procollagen 5-hydroxy-L-lysine + Succinate + CO2 (R03376, EC 1.14.11.4). Catalysed by procollagen-lysine,2-oxoglutarate 5-dioxygenase, invertebrate: Plod (126874175).
* Procollagen 5-hydroxy-L-lysine => 5-(D-Galactosyloxy)-L-lysine-procollagen. UDP-alpha-D-galactose + Procollagen 5-hydroxy-L-lysine <=> UDP + 5-(D-Galactosyloxy)-L-lysine-procollagen (R03380, EC 2.4.1.50). Catalysed by collagen beta-1,O-galactosyltransferase: 126866158.
* L-Hydroxylysine => 5-Phosphooxy-L-lysine. GTP + L-Hydroxylysine <=> GDP + 5-Phosphooxy-L-lysine (R03378, EC 2.7.1.81). Catalysed by hydroxylysine kinase: 126869676.
* Protein lysine => Protein N6-methyl-L-lysine. Protein lysine + S-Adenosyl-L-methionine <=> Protein N6-methyl-L-lysine + S-Adenosyl-L-homocysteine (R03875, EC 2.1.1.354, 2.1.1.355, 2.1.1.356, 2.1.1.357, 2.1.1.359, 2.1.1.360, 2.1.1.361, 2.1.1.367, 2.1.1.60). Catalysed by [histone H3]-lysine9 N-methyltransferase (ecotropic virus integration site 1 protein): 126865354; [histone H3]-lysine4 N-trimethyltransferase ASH1L: ash1 (126873540); [histone H3]-lysine4 N-trimethyltransferase MLL1: trx (126868883); [histone H3]-lysine4 N-trimethyltransferase MLL3: 126870207; [histone H3]-lysine4 N-trimethyltransferase MLL5: upSET (126874165); [histone H3]-lysine9 N-trimethyltransferase SUV39H: Su(var)3-9 (126875399); [histone H3]-lysine9 N-trimethyltransferase EHMT: G9a (126865231); [histone H3]-lysine4 N-trimethyltransferase SETD1: Set1 (126863353); [histone H3]-lysine36 N-trimethyltransferase: Set2 (126874383); [histone H3]-lysine36 N-dimethyltransferase NSD2: NSD (126865454); [histone H3]-lysine4/36 N-trimethyltransferase SMYD: Smyd3 (126864587); [histone H3]-lysine79 N-trimethyltransferase: gpp (126872086); [histone H4]-lysine20 N-methyltransferase SETD8: Set8 (126874046); [histone H3]-lysine27 N-trimethyltransferase EZH2: E(z) (126865905); [histone H3]-lysine36 N-dimethyltransferase SETMAR: 126865606, 126868638, 126871036, 126874287; calmodulin-lysine N-methyltransferase: 126867810.
* Protein N6-methyl-L-lysine => Protein N6,N6-dimethyl-L-lysine. S-Adenosyl-L-methionine + Protein N6-methyl-L-lysine <=> S-Adenosyl-L-homocysteine + Protein N6,N6-dimethyl-L-lysine (R04866, EC 2.1.1.354, 2.1.1.355, 2.1.1.356, 2.1.1.357, 2.1.1.359, 2.1.1.360, 2.1.1.362, 2.1.1.60). Catalysed by [histone H3]-lysine4 N-trimethyltransferase ASH1L: ash1; [histone H3]-lysine4 N-trimethyltransferase MLL1: trx; [histone H3]-lysine4 N-trimethyltransferase MLL3: 126870207; [histone H3]-lysine4 N-trimethyltransferase MLL5: upSET; [histone H3]-lysine9 N-trimethyltransferase SUV39H: Su(var)3-9; [histone H3]-lysine9 N-trimethyltransferase EHMT: G9a; [histone H3]-lysine4 N-trimethyltransferase SETD1: Set1; [histone H3]-lysine36 N-trimethyltransferase: Set2; [histone H3]-lysine36 N-dimethyltransferase NSD2: NSD; [histone H3]-lysine4/36 N-trimethyltransferase SMYD: Smyd3; [histone H3]-lysine79 N-trimethyltransferase: gpp; [histone H4]-N-methyl-L-lysine20 N-methyltransferase: Hmt4-20 (126868187); [histone H3]-lysine27 N-trimethyltransferase EZH2: E(z); [histone H3]-lysine36 N-dimethyltransferase SETMAR: 126865606, 126868638, 126871036, 126874287; calmodulin-lysine N-methyltransferase: 126867810.
* Protein N6,N6-dimethyl-L-lysine => Protein N6,N6,N6-trimethyl-L-lysine. S-Adenosyl-L-methionine + Protein N6,N6-dimethyl-L-lysine <=> S-Adenosyl-L-homocysteine + Protein N6,N6,N6-trimethyl-L-lysine (R04867, EC 2.1.1.354, 2.1.1.355, 2.1.1.356, 2.1.1.359, 2.1.1.360, 2.1.1.366, 2.1.1.60). Catalysed by [histone H3]-lysine4 N-trimethyltransferase ASH1L: ash1; [histone H3]-lysine4 N-trimethyltransferase MLL1: trx; [histone H3]-lysine4 N-trimethyltransferase MLL3: 126870207; [histone H3]-lysine4 N-trimethyltransferase MLL5: upSET; [histone H3]-lysine9 N-trimethyltransferase SUV39H: Su(var)3-9; [histone H3]-lysine9 N-trimethyltransferase EHMT: G9a; [histone H3]-N6,N6-dimethyl-lysine9 N-methyltransferase: egg (126871418); [histone H3]-lysine4 N-trimethyltransferase SETD1: Set1; [histone H3]-lysine36 N-trimethyltransferase: Set2; [histone H3]-lysine36 N-dimethyltransferase NSD2: NSD; [histone H3]-lysine4/36 N-trimethyltransferase SMYD: Smyd3; [histone H3]-lysine79 N-trimethyltransferase: gpp; [histone H3]-lysine27 N-trimethyltransferase EZH2: E(z); calmodulin-lysine N-methyltransferase: 126867810.
* 4-Trimethylammoniobutanal => 4-Trimethylammoniobutanoate. 4-Trimethylammoniobutanal + NAD+ + H2O <=> 4-Trimethylammoniobutanoate + NADH + H+ (R03283, EC 1.2.1.3). Catalysed by aldehyde dehydrogenase (NAD+): Aldh (126873845), 126875476; aldehyde dehydrogenase family 7 member A1: Aldh7A1.
